Redox Metabolism in Loktanella rosea DSM 29591
Subsystem of EMBL GEMs Loktanella rosea DSM 29591, a genome-scale metabolic model of Loktanella rosea DSM 29591. It holds 3 reactions and 3 genes.
The model file names no subsystems; reactions are grouped by the subsystem or pathway that their identifiers have in BiGG, VMH, KEGG or MetaCyc, so a group may be only a fragment of its pathway.

- Formyl-CoA + H2O → Coenzyme A + Formate + H+ in the cytosol. Formyl coa hydrolase (EC 3.1.2.10), no gene assigned.
- Hydrogen peroxide + Methanol → Formaldehyde + 2 H2O in the cytosol. Peroxidase (multiple substrates) (EC 1.11.1.7), encoded by WP_076659456.1.
- Formaldehyde + H2O + Nicotinamide adenine dinucleotide → Formate + 2 H+ + Nicotinamide adenine dinucleotide - reduced in the cytosol. Aldehyde dehydrogenase  formaldehyde  NAD (EC 1.2.1.46), encoded by WP_076659264.1 or WP_076660899.1.

Genes: WP_076659264.1, WP_076660899.1, WP_076659456.1